SRR22360834_bin.10 (ParkinsonLab/Chicken_microbiome): methylglyoxal degradation III
Organism: Candidatus Heritagella intestinalis
26 reactions and 3 genes.

- NAD + Glycerol <=> H+ + NADH + D-Glyceraldehyde in the cytosol. Glycerol:NAD+ oxidoreductase (EC 1.1.1.1), encoded by k141_36751_2052_907 or k141_68007_2405_3241.
- NADP + Glycerol <=> H+ + NADPH + D-Glyceraldehyde in the cytosol. Glycerol:NADP+ oxidoreductase (EC 1.1.1.21, 1.1.1.139), encoded by k141_68007_2405_3241 or k141_69893_939_1.
- NADP + Xylitol <=> H+ + NADPH + Xylose in the cytosol. Xylitol:NADP+ oxidoreductase (EC 1.1.1.21, 1.1.1.139), encoded by k141_68007_2405_3241.
- NAD + L-Lyxitol <=> H+ + NADH + L-Arabinose in the cytosol. L-Arabitol:NAD+ 1-oxidoreductase (EC 1.1.1.21, 1.1.1.139), encoded by k141_68007_2405_3241.
- NADP + L-Lyxitol <=> H+ + NADPH + L-Arabinose in the cytosol. L-Arabitol:NADP+ 1-oxidoreductase (EC 1.1.1.21, 1.1.1.139), encoded by k141_68007_2405_3241.
- NADP + Sorbitol <=> H+ + NADPH + D-Glucose in the cytosol. D-Glucitol:NADP+ 1-oxidoreductase (EC 1.1.1.21, 1.1.1.139), encoded by k141_68007_2405_3241.
- NADP + 1,2-Propanediol <=> H+ + NADPH + Lactaldehyde in the cytosol. Propane-1,2-diol:NAD+ 1-oxidoreductase (EC 1.1.1.21, 1.1.1.139), encoded by k141_68007_2405_3241.
- NAD + Lactaldehyde <=> H+ + NADH + 2-Oxopropanal in the cytosol. Lactaldehyde:NAD+ 1-oxidoreductase (EC 1.1.1.21, 1.1.1.139), encoded by k141_68007_2405_3241.
- NAD + D-Lactaldehyde <=> H+ + NADH + 2-Oxopropanal in the cytosol. (R)-Lactaldehyde:NAD+ oxidoreductase (EC 1.1.1.21, 1.1.1.139), encoded by k141_68007_2405_3241.
- NAD + L-Lactaldehyde <=> H+ + NADH + 2-Oxopropanal in the cytosol. Lactaldehyde:NAD+ 1-oxidoreductase (EC 1.1.1.21, 1.1.1.139), encoded by k141_68007_2405_3241.
- NAD + Alditol <=> H+ + NADH + Aldose in the cytosol. Alditol:NAD+ 1-oxidoreductase (EC 1.1.1.21, 1.1.1.139), encoded by k141_68007_2405_3241.
- NADP + Alditol <=> H+ + NADPH + Aldose in the cytosol. Alditol:NADP+ 1-oxidoreductase (EC 1.1.1.21, 1.1.1.139), encoded by k141_68007_2405_3241.
- H+ + NADH + Galactose <=> NAD + Dulcose in the cytosol. galactitol:NAD+ 1-oxidoreductase (EC 1.1.1.21, 1.1.1.139), encoded by k141_68007_2405_3241.
- H+ + NADPH + Galactose <=> NADP + Dulcose in the cytosol. galactitol:NADP+ 1-oxidoreductase (EC 1.1.1.21, 1.1.1.139), encoded by k141_68007_2405_3241.
- H+ + NADH + beta D-Galactose <=> NAD + Dulcose in the cytosol. galactitol:NAD+ 1-oxidoreductase (EC 1.1.1.21, 1.1.1.139), encoded by k141_68007_2405_3241.
- H+ + NADH + alpha-D-Galactose <=> NAD + Dulcose in the cytosol. galactitol:NAD+ 1-oxidoreductase (EC 1.1.1.21, 1.1.1.139), encoded by k141_68007_2405_3241.
- H+ + NADPH + beta D-Galactose <=> NADP + Dulcose in the cytosol. galactitol:NADP+ 1-oxidoreductase (EC 1.1.1.21, 1.1.1.139), encoded by k141_68007_2405_3241.
- H+ + NADPH + alpha-D-Galactose <=> NADP + Dulcose in the cytosol. galactitol:NADP+ 1-oxidoreductase (EC 1.1.1.21, 1.1.1.139), encoded by k141_68007_2405_3241.
- NADP + Xylitol <=> H+ + NADPH + alpha-D-Xylose in the cytosol. xylitol:NADP+ oxidoreductase (EC 1.1.1.21, 1.1.1.139), encoded by k141_68007_2405_3241.
- NADP + Xylitol <=> H+ + NADPH + beta-D-Xylose in the cytosol. xylitol:NADP+ oxidoreductase (EC 1.1.1.21, 1.1.1.139), encoded by k141_68007_2405_3241.
- NAD + L-Lyxitol <=> H+ + NADH + beta-L-Arabinose in the cytosol. L-Arabitol:NAD+ 1-oxidoreductase (EC 1.1.1.21, 1.1.1.139), encoded by k141_68007_2405_3241.
- NADP + L-Lyxitol <=> H+ + NADPH + beta-L-Arabinose in the cytosol. L-Arabitol:NADP+ 1-oxidoreductase (EC 1.1.1.21, 1.1.1.139), encoded by k141_68007_2405_3241.
- NAD + L-Lyxitol <=> H+ + NADH + alpha-L-Arabinose in the cytosol. L-Arabitol:NAD+ 1-oxidoreductase (EC 1.1.1.21, 1.1.1.139), encoded by k141_68007_2405_3241.
- NADP + L-Lyxitol <=> H+ + NADPH + alpha-L-Arabinose in the cytosol. L-Arabitol:NADP+ 1-oxidoreductase (EC 1.1.1.21, 1.1.1.139), encoded by k141_68007_2405_3241.
- NADP + (2S)-propane-1,2-diol <=> H+ + NADPH + L-Lactaldehyde in the cytosol. Propane-1,2-diol:NAD+ 1-oxidoreductase (EC 1.1.1.21, 1.1.1.139), encoded by k141_68007_2405_3241.
- NADP + (R)-1,2-Propanediol <=> H+ + NADPH + D-Lactaldehyde in the cytosol. Propane-1,2-diol:NAD+ 1-oxidoreductase (EC 1.1.1.21, 1.1.1.139), encoded by k141_68007_2405_3241.